Malonyl-CoA biosynthesis in Arabidopsis thaliana

Class: Lipid metabolism. Proteins placed by automatic annotation (unreviewed entries).

Sub-pathway: malonyl-CoA from acetyl-CoA
Step 1 of 1: biotin carboxylase (EC 6.3.4.14). Genes: CAC2 (At5g35360, F4JYE0)
  N(6)-biotinyl-L-lysyl-[protein] + hydrogencarbonate + ATP = N(6)-carboxybiotinyl-L-lysyl-[protein] + ADP + phosphate + H(+) [RHEA:13501]

Not placed at a step:
Other members. Genes: At2g38040 (Q56Z17)
